Protein modification > targeting peptide maturation > mitochondrion
Phyllostachys edulis, MapMan bin assignment (PLAZA 5.0)

Identifier: 18.11.2
Parent bin: Protein modification > targeting peptide maturation
Child terms with annotated genes: Protein modification > targeting peptide maturation > mitochondrion > IMP inner mitochondrial membrane signal peptidase heterodimer (5); Protein modification > targeting peptide maturation > mitochondrion > MPP mitochondrial signal peptidase heterodimer (10); Protein modification > targeting peptide maturation > mitochondrion > preprotein processing peptidase (ICP55) (3); Protein modification > targeting peptide maturation > mitochondrion > mitochondrial intermediate peptidase (OCT1/MIP) (2); Protein modification > targeting peptide maturation > mitochondrion > preprotein processing peptidase (ATP23) (2); Protein modification > targeting peptide maturation > mitochondrion > targeting peptid degrading peptidase (PreP) (4)

Protein modification > targeting peptide maturation > mitochondrion > IMP inner mitochondrial membrane signal peptidase heterodimer (5):
- PH02Gene28866
- PH02Gene48947
- PH02Gene11018
- PH02Gene45283
- PH02Gene43342

Protein modification > targeting peptide maturation > mitochondrion > MPP mitochondrial signal peptidase heterodimer (10):
PH02Gene20458, PH02Gene19809, PH02Gene16966, PH02Gene14944, PH02Gene29877, PH02Gene10520, PH02Gene45823, PH02Gene24840, PH02Gene05062, PH02Gene06294

Protein modification > targeting peptide maturation > mitochondrion > preprotein processing peptidase (ICP55) (3):
PH02Gene12366, PH02Gene44517, PH02Gene47387

Protein modification > targeting peptide maturation > mitochondrion > mitochondrial intermediate peptidase (OCT1/MIP) (2):
PH02Gene09001, PH02Gene37048

Protein modification > targeting peptide maturation > mitochondrion > preprotein processing peptidase (ATP23) (2):
- PH02Gene03258
- PH02Gene11310

Protein modification > targeting peptide maturation > mitochondrion > targeting peptid degrading peptidase (PreP) (4):
PH02Gene02546, PH02Gene10768, PH02Gene10771, PH02Gene10773
